MapMan bin: Photosynthesis > photophosphorylation > photosystem II > photosynthetic acclimation > acclimation factor activities > light-responsive regulatory protein (SEP)
Species: Tarenaya hassleriana
Database: MapMan bin assignment (PLAZA 5.0)
Identifier: 1.1.1.5.5.3
Parent bin: Photosynthesis > photophosphorylation > photosystem II > photosynthetic acclimation > acclimation factor activities

Genes assigned to this bin (7):
- THA.LOC104817810
- THA.LOC104804144
- THA.LOC104819560
- THA.LOC104827311
- THA.LOC104807247
- THA.LOC104809886
- THA.LOC104811817
